Fe-Mo cofactor biosynthesis in Mesorhizobium tamadayense

Class: Cofactor biosynthesis. Proteins placed by automatic annotation (unreviewed entries).

Other members. Genes: nifB (EH240_26925, A0A3P3F796), nifE (EH240_27100, A0A3P3F7C6), nifN (EH240_27105, A0A3P3F7D8)
